D-alanine biosynthesis in Metabacillus harenarius

Class: Amino-acid biosynthesis. Proteins placed by automatic annotation (unreviewed entries).

Sub-pathway: D-alanine from L-alanine
Step 1 of 1: alanine racemase (EC 5.1.1.1). Genes: A9C19_18660 (A0A1L3MW49)
  L-alanine = D-alanine [RHEA:20249]
